A KEGG organism pathway
Organism: Anaeromyxobacter dehalogenans 2CP-1 (Prokaryotes > Bacteria > Myxococcota > Anaeromyxobacter)
Projected from a reference pathway through KEGG orthologs, so not all of it need apply to this organism.

Reaction sequence 1
1) Pyruvate + Thiamin diphosphate => 2-(alpha-Hydroxyethyl)thiamine diphosphate. Pyruvate + Thiamin diphosphate <=> 2-(alpha-Hydroxyethyl)thiamine diphosphate + CO2 (R00014, EC 1.2.4.1). Catalysed by pyruvate dehydrogenase E1 component subunit alpha: A2cp1_1517, A2cp1_2103; pyruvate dehydrogenase E1 component subunit beta: A2cp1_2104; pyruvate dehydrogenase E1 component: A2cp1_1827.
2) 2-(alpha-Hydroxyethyl)thiamine diphosphate + Enzyme N6-(lipoyl)lysine <=> [Dihydrolipoyllysine-residue acetyltransferase] S-acetyldihydrolipoyllysine + Thiamin diphosphate (R03270, EC 1.2.4.1). Catalysed by pyruvate dehydrogenase E1 component subunit alpha: A2cp1_1517, A2cp1_2103; pyruvate dehydrogenase E1 component subunit beta: A2cp1_2104; pyruvate dehydrogenase E1 component: A2cp1_1827.
3) [Dihydrolipoyllysine-residue acetyltransferase] S-acetyldihydrolipoyllysine => Acetyl-CoA + Enzyme N6-(dihydrolipoyl)lysine. Acetyl-CoA + Enzyme N6-(dihydrolipoyl)lysine <=> CoA + [Dihydrolipoyllysine-residue acetyltransferase] S-acetyldihydrolipoyllysine (R02569, EC 2.3.1.12). Catalysed by pyruvate dehydrogenase E2 component (dihydrolipoyllysine-residue acetyltransferase): A2cp1_1826, A2cp1_2105.
- Alternative to steps 1-3: Pyruvate => Acetyl-CoA. Pyruvate + CoA + NAD+ <=> Acetyl-CoA + CO2 + NADH + H+ (R00209, EC 1.2.1.104). Catalysed by pyruvate dehydrogenase E1 component subunit alpha: A2cp1_1517, A2cp1_2103; pyruvate dehydrogenase E1 component subunit beta: A2cp1_2104; pyruvate dehydrogenase E1 component: A2cp1_1827; dihydrolipoyl dehydrogenase: A2cp1_2108; pyruvate dehydrogenase E2 component (dihydrolipoyllysine-residue acetyltransferase): A2cp1_1826, A2cp1_2105. Alternatively: 2 Reduced ferredoxin + Acetyl-CoA + CO2 + 2 H+ <=> 2 Oxidized ferredoxin + Pyruvate + CoA (R01196, EC 1.2.7.1). Catalysed by pyruvate-ferredoxin/flavodoxin oxidoreductase: A2cp1_0241. Alternatively: Pyruvate + CoA + Oxidized flavodoxin <=> Acetyl-CoA + CO2 + Reduced flavodoxin (R10866, EC 1.2.8.1). Catalysed by pyruvate-ferredoxin/flavodoxin oxidoreductase: A2cp1_0241.
4) Enzyme N6-(dihydrolipoyl)lysine <=> Enzyme N6-(lipoyl)lysine. Enzyme N6-(dihydrolipoyl)lysine + NAD+ <=> Enzyme N6-(lipoyl)lysine + NADH + H+ (R07618, EC 1.8.1.4). Catalysed by dihydrolipoyl dehydrogenase: A2cp1_2108.

Reaction sequence 2
1) Octanoyl-[acp] => [Lipoyl-carrier protein E2]-N6-octanoyl-L-lysine. Octanoyl-[acp] + Lipoyl-carrier protein E2 <=> [Lipoyl-carrier protein E2]-N6-octanoyl-L-lysine + Acyl-carrier protein (R12427, EC 2.3.1.181). Catalysed by lipoyl(octanoyl) transferase: A2cp1_2109.
2) [Lipoyl-carrier protein E2]-N6-octanoyl-L-lysine => Enzyme N6-(dihydrolipoyl)lysine. [Lipoyl-carrier protein E2]-N6-octanoyl-L-lysine + [Fe-S] cluster scaffold protein carrying a [4Fe-4S]2+ cluster + 2 S-Adenosyl-L-methionine + 2 Reduced [2Fe-2S] ferredoxin + 8 H+ <=> Enzyme N6-(dihydrolipoyl)lysine + [Fe-S] cluster scaffold protein + 2 Hydrogen sulfide + 4 Fe2+ + 2 L-Methionine + 2 5'-Deoxyadenosine + 2 Oxidized [2Fe-2S] ferredoxin (R12423, EC 2.8.1.8). Catalysed by lipoyl synthase: A2cp1_2102.
3) From the substrate of step 1: Octanoyl-[acp] => [Glycine cleavage system H]-N6-octanoyl-L-lysine. Octanoyl-[acp] + Glycine cleavage system H <=> [Glycine cleavage system H]-N6-octanoyl-L-lysine + Acyl-carrier protein (R12428, EC 2.3.1.181). Catalysed by lipoyl(octanoyl) transferase: A2cp1_2109.
4) [Glycine cleavage system H]-N6-octanoyl-L-lysine => Dihydrolipoylprotein. [Glycine cleavage system H]-N6-octanoyl-L-lysine + [Fe-S] cluster scaffold protein carrying a [4Fe-4S]2+ cluster + 2 S-Adenosyl-L-methionine + 2 Reduced [2Fe-2S] ferredoxin + 8 H+ <=> Dihydrolipoylprotein + [Fe-S] cluster scaffold protein + 2 Hydrogen sulfide + 4 Fe2+ + 2 L-Methionine + 2 5'-Deoxyadenosine + 2 Oxidized [2Fe-2S] ferredoxin (R12424, EC 2.8.1.8). Catalysed by lipoyl synthase: A2cp1_2102.

Reaction sequence 3
1) Glycine + Lipoylprotein <=> [Protein]-S8-aminomethyldihydrolipoyllysine + CO2 (R03425, EC 1.4.4.2). Catalysed by glycine cleavage system P protein (glycine dehydrogenase) subunit 1: A2cp1_2716; glycine cleavage system P protein (glycine dehydrogenase) subunit 2: A2cp1_2717.
2) [Protein]-S8-aminomethyldihydrolipoyllysine + Tetrahydrofolate <=> Dihydrolipoylprotein + 5,10-Methylenetetrahydrofolate + Ammonia (R04125, EC 2.1.2.10). Catalysed by glycine cleavage system T protein (aminomethyltransferase): A2cp1_2714.
3) Dihydrolipoylprotein <=> Lipoylprotein. Dihydrolipoylprotein + NAD+ <=> Lipoylprotein + NADH + H+ (R03815, EC 1.8.1.4). Catalysed by dihydrolipoyl dehydrogenase: A2cp1_2108.
4) From the substrate of step 2: Glycine + Tetrahydrofolate => Ammonia + 5,10-Methylenetetrahydrofolate. Glycine + Tetrahydrofolate + NAD+ <=> 5,10-Methylenetetrahydrofolate + Ammonia + CO2 + NADH + H+ (R01221, EC 1.4.1.27). Catalysed by glycine cleavage system P protein (glycine dehydrogenase) subunit 1: A2cp1_2716; glycine cleavage system P protein (glycine dehydrogenase) subunit 2: A2cp1_2717; dihydrolipoyl dehydrogenase: A2cp1_2108; glycine cleavage system T protein (aminomethyltransferase): A2cp1_2714; glycine cleavage system H protein: A2cp1_1642, A2cp1_1958, A2cp1_1960, A2cp1_2715, A2cp1_4273.

Further reactions
- 2-Oxoglutarate + Thiamin diphosphate => 3-Carboxy-1-hydroxypropyl-ThPP. 2-Oxoglutarate + Thiamin diphosphate <=> 3-Carboxy-1-hydroxypropyl-ThPP + CO2 (R00621, EC 1.2.4.2). Catalysed by 2-oxoglutarate dehydrogenase E1 component: A2cp1_0833.
- 3-Carboxy-1-hydroxypropyl-ThPP + Enzyme N6-(lipoyl)lysine <=> [Dihydrolipoyllysine-residue succinyltransferase] S-succinyldihydrolipoyllysine + Thiamin diphosphate (R03316, EC 1.2.4.2). Catalysed by 2-oxoglutarate dehydrogenase E1 component: A2cp1_0833.
- [Dihydrolipoyllysine-residue succinyltransferase] S-glutaryldihydrolipoyllysine => Enzyme N6-(dihydrolipoyl)lysine + Glutaryl-CoA. Glutaryl-CoA + Enzyme N6-(dihydrolipoyl)lysine <=> CoA + [Dihydrolipoyllysine-residue succinyltransferase] S-glutaryldihydrolipoyllysine (R02571, EC 2.3.1.61). Catalysed by 2-oxoglutarate dehydrogenase E2 component (dihydrolipoamide succinyltransferase): A2cp1_0834.
- [Dihydrolipoyllysine-residue succinyltransferase] S-succinyldihydrolipoyllysine => Succinyl-CoA + Enzyme N6-(dihydrolipoyl)lysine. Succinyl-CoA + Enzyme N6-(dihydrolipoyl)lysine <=> CoA + [Dihydrolipoyllysine-residue succinyltransferase] S-succinyldihydrolipoyllysine (R02570, EC 2.3.1.61). Catalysed by 2-oxoglutarate dehydrogenase E2 component (dihydrolipoamide succinyltransferase): A2cp1_0834.

This pathway is Lipoic acid metabolism - Anaeromyxobacter dehalogenans 2CP-1.
KEGG pathway acp00785
Class: Metabolism > Metabolism of cofactors and vitamins

Modules complete in this genome
- Glycine cleavage system (M00621)
- Pyruvate oxidation, pyruvate => acetyl-CoA (M00307)
- Lipoic acid biosynthesis, plants and bacteria, octanoyl-ACP => dihydrolipoyl-E2/H (M00881)
